Adenosylcobalamin biosynthesis in Streptomyces griseoaurantiacus

Class: Cofactor biosynthesis. Proteins placed by automatic annotation (unreviewed entries).

Sub-pathway: adenosylcobalamin from cob(II)yrinate a,c-diamide
Step 2 of 7: corrinoid adenosyltransferase (EC 2.5.1.17). Genes: OHN36_09775 (A0A1G7G4B9)
  2 cob(II)yrinate a,c diamide + reduced [electron-transfer flavoprotein] + 2 ATP = 2 adenosylcob(III)yrinate a,c-diamide + 2 triphosphate + oxidized [electron-transfer flavoprotein] + 3 H(+) [RHEA:11528]
  2 cob(II)alamin + reduced [electron-transfer flavoprotein] + 2 ATP = 2 adenosylcob(III)alamin + 2 triphosphate + oxidized [electron-transfer flavoprotein] + 3 H(+) [RHEA:28671]

Not placed at a step:
Other members. Genes: cbiE (OHN36_26865, A0A1G7HM79)
